# Folate biosynthesis - Gottschalkia acidurici
KEGG pathway cad00790
Organism: Gottschalkia acidurici (Prokaryotes > Bacteria > other Bacillota > Gottschalkia)
The steps and any description are KEGG's general ones. This genome's genes are matched to them by orthology.
Class: Metabolism > Metabolism of cofactors and vitamins

[Tetrahydrofolate biosynthesis, GTP => THF (module M00126, partly present)]
1) GTP => Formamidopyrimidine nucleoside triphosphate. GTP + H2O <=> Formamidopyrimidine nucleoside triphosphate (R00428, EC 3.5.4.16). Catalysed by GTP cyclohydrolase IA: folE (Curi_c21070).
2) Formamidopyrimidine nucleoside triphosphate => 2,5-Diaminopyrimidine nucleoside triphosphate. Formamidopyrimidine nucleoside triphosphate + H2O <=> 2,5-Diaminopyrimidine nucleoside triphosphate + Formate (R05046, EC 3.5.4.16). Catalysed by GTP cyclohydrolase IA: folE.
3) 2,5-Diaminopyrimidine nucleoside triphosphate <=> 2,5-Diamino-6-(5'-triphosphoryl-3',4'-trihydroxy-2'-oxopentyl)-amino-4-oxopyrimidine (R05048, EC 3.5.4.16). Catalysed by GTP cyclohydrolase IA: folE.
4) 2,5-Diamino-6-(5'-triphosphoryl-3',4'-trihydroxy-2'-oxopentyl)-amino-4-oxopyrimidine => 7,8-Dihydroneopterin 3'-triphosphate. 7,8-Dihydroneopterin 3'-triphosphate + H2O <=> 2,5-Diamino-6-(5'-triphosphoryl-3',4'-trihydroxy-2'-oxopentyl)-amino-4-oxopyrimidine (R04639, EC 3.5.4.16). Catalysed by GTP cyclohydrolase IA: folE.
5) 7,8-Dihydroneopterin 3'-triphosphate => Dihydroneopterin phosphate. Reaction R04638. No gene is listed for this step.
6) Dihydroneopterin phosphate => 7,8-Dihydroneopterin. Reaction R04621. No gene is listed for this step.
* Alternative to steps 5-6: 7,8-Dihydroneopterin 3'-triphosphate => 7,8-Dihydroneopterin. 7,8-Dihydroneopterin 3'-triphosphate + 3 H2O <=> 7,8-Dihydroneopterin + 3 Orthophosphate (R04620, EC 3.1.3.1). Catalysed by alkaline phosphatase: phoB (Curi_c02170), Curi_c20870.
7) 7,8-Dihydroneopterin => 6-(Hydroxymethyl)-7,8-dihydropterin. 7,8-Dihydroneopterin <=> Glycolaldehyde + 6-(Hydroxymethyl)-7,8-dihydropterin (R03504, EC 4.1.2.25). Catalysed by 7,8-dihydroneopterin aldolase/epimerase/oxygenase: folB (Curi_c21050).
8) 6-(Hydroxymethyl)-7,8-dihydropterin => 6-Hydroxymethyl-7,8-dihydropterin diphosphate. ATP + 6-(Hydroxymethyl)-7,8-dihydropterin <=> AMP + 6-Hydroxymethyl-7,8-dihydropterin diphosphate (R03503, EC 2.7.6.3). Catalysed by 2-amino-4-hydroxy-6-hydroxymethyldihydropteridine diphosphokinase: folK (Curi_c21040).
9) From the product of step 7: 6-(Hydroxymethyl)-7,8-dihydropterin => Dihydropteroate. 6-(Hydroxymethyl)-7,8-dihydropterin + 4-Aminobenzoate <=> Dihydropteroate + H2O (R03066, EC 2.5.1.15). Catalysed by dihydropteroate synthase: folP (Curi_c21060).
10) From the product of step 8: 6-Hydroxymethyl-7,8-dihydropterin diphosphate => Dihydropteroate. 6-Hydroxymethyl-7,8-dihydropterin diphosphate + 4-Aminobenzoate <=> Diphosphate + Dihydropteroate (R03067, EC 2.5.1.15). Catalysed by dihydropteroate synthase: folP.
11) Dihydropteroate => Dihydrofolate. ATP + Dihydropteroate + L-Glutamate <=> ADP + Orthophosphate + Dihydrofolate (R02237, EC 6.3.2.12, 6.3.2.17). Catalysed by dihydrofolate synthase / folylpolyglutamate synthase: folC (Curi_c08230).
12) Dihydrofolate <=> Tetrahydrofolate. Reaction R00936 or R00939. No gene is listed for this step.

[PreQ1 biosynthesis, GTP => 7-Aminomethyl-7-deazaguanine (module M00988, partly present)]
1) GTP => Formamidopyrimidine nucleoside triphosphate. Reaction R00428 (folE), as in step 1 of module M00126.
2) Formamidopyrimidine nucleoside triphosphate => 2,5-Diaminopyrimidine nucleoside triphosphate. Reaction R05046 (folE), as in step 2 of module M00126.
3) 2,5-Diaminopyrimidine nucleoside triphosphate => 2,5-Diamino-6-(5'-triphosphoryl-3',4'-trihydroxy-2'-oxopentyl)-amino-4-oxopyrimidine. Reaction R05048 (folE), as in step 3 of module M00126.
4) 2,5-Diamino-6-(5'-triphosphoryl-3',4'-trihydroxy-2'-oxopentyl)-amino-4-oxopyrimidine => 7,8-Dihydroneopterin 3'-triphosphate. Reaction R04639 (folE), as in step 4 of module M00126.
5) 7,8-Dihydroneopterin 3'-triphosphate => 6-Carboxy-5,6,7,8-tetrahydropterin. 7,8-Dihydroneopterin 3'-triphosphate + H2O <=> 6-Carboxy-5,6,7,8-tetrahydropterin + Acetaldehyde + Triphosphate (R09959, EC 4.1.2.50). Catalysed by 6-pyruvoyltetrahydropterin/6-carboxytetrahydropterin synthase: queD (Curi_c26030).
6) 6-Carboxy-5,6,7,8-tetrahydropterin => 7-Carboxy-7-carbaguanine. 6-Carboxy-5,6,7,8-tetrahydropterin <=> 7-Carboxy-7-carbaguanine + Ammonia (R10002, EC 4.3.99.3). Catalysed by 7-carboxy-7-deazaguanine synthase: Curi_c26020.
7) 7-Carboxy-7-carbaguanine => 7-Cyano-7-carbaguanine. 2 ATP + Ammonia + 7-Carboxy-7-carbaguanine <=> 2 AMP + 2 Diphosphate + 7-Cyano-7-carbaguanine (R09978, EC 6.3.4.20). Catalysed by 7-cyano-7-deazaguanine synthase: queC (Curi_c26010).
8) 7-Cyano-7-carbaguanine => 7-Aminomethyl-7-carbaguanine. Reaction R07605. No gene is listed for this step.

[Further reactions]
* GTP => 2,5-Diamino-6-(5-phospho-D-ribosylamino)pyrimidin-4(3H)-one. GTP + 4 H2O <=> Formate + 2,5-Diamino-6-(5-phospho-D-ribosylamino)pyrimidin-4(3H)-one + 2 Orthophosphate (R00425, EC 3.5.4.25). Catalysed by 3,4-dihydroxy 2-butanone 4-phosphate synthase / GTP cyclohydrolase II: ribBA (Curi_c25970).
* 7,8-Dihydroneopterin 3'-triphosphate => 6-Pyruvoyltetrahydropterin. 7,8-Dihydroneopterin 3'-triphosphate <=> 6-Pyruvoyltetrahydropterin + Triphosphate (R04286, EC 4.2.3.12). Catalysed by 6-pyruvoyltetrahydropterin/6-carboxytetrahydropterin synthase: queD.
* GTP => (8S)-3',8-Cyclo-7,8-dihydroguanosine 5'-triphosphate. GTP + S-Adenosyl-L-methionine + Reduced acceptor <=> (8S)-3',8-Cyclo-7,8-dihydroguanosine 5'-triphosphate + 5'-Deoxyadenosine + L-Methionine + Acceptor (R09394, EC 4.1.99.22). Catalysed by GTP 3',8-cyclase: moaA (Curi_c29240).
* (8S)-3',8-Cyclo-7,8-dihydroguanosine 5'-triphosphate => Precursor Z. (8S)-3',8-Cyclo-7,8-dihydroguanosine 5'-triphosphate + H2O <=> Precursor Z + Diphosphate (R11372, EC 4.6.1.17). Catalysed by cyclic pyranopterin monophosphate synthase: moaC (Curi_c29230).
* Adenylated molybdopterin => Molybdoenzyme molybdenum cofactor. Adenylated molybdopterin + Molybdate <=> Molybdoenzyme molybdenum cofactor + AMP + H2O (R09735, EC 2.10.1.1). Catalysed by molybdopterin molybdotransferase: moeA1 (Curi_c16660), moeA2 (Curi_c19110), moeA3 (Curi_c29270), moeA4 (Curi_c29290).
* 7,8-Dihydroneopterin => 7,8-Dihydroxanthopterin. 7,8-Dihydroneopterin + Oxygen <=> 7,8-Dihydroxanthopterin + Formate + Glycolaldehyde (R11037, EC 1.13.11.81). Catalysed by 7,8-dihydroneopterin aldolase/epimerase/oxygenase: folB.
* 7,8-Dihydroneopterin <=> 7,8-Dihydromonapterin (R11073, EC 5.1.99.8). Catalysed by 7,8-dihydroneopterin aldolase/epimerase/oxygenase: folB.
* Tetrahydrofolate <=> THF-L-glutamate. ATP + Tetrahydrofolate + L-Glutamate <=> ADP + Orthophosphate + THF-L-glutamate (R00942, EC 6.3.2.17). Catalysed by dihydrofolate synthase / folylpolyglutamate synthase: folC.
* Molybdoenzyme molybdenum cofactor => Guanylyl molybdenum cofactor. Molybdoenzyme molybdenum cofactor + GTP <=> Guanylyl molybdenum cofactor + Diphosphate (R11581, EC 2.7.7.77). Catalysed by molybdenum cofactor guanylyltransferase: mobA (Curi_c29340).
* Molybdoenzyme molybdenum cofactor => Cytidylyl molybdenum cofactor. Molybdoenzyme molybdenum cofactor + CTP <=> Cytidylyl molybdenum cofactor + Diphosphate (R11582, EC 2.7.7.76). Catalysed by molybdenum cofactor cytidylyltransferase: Curi_c29000.
* Chorismate => 4-Amino-4-deoxychorismate. Chorismate + L-Glutamine <=> 4-Amino-4-deoxychorismate + L-Glutamate (R01716, EC 2.6.1.85). Catalysed by para-aminobenzoate synthetase component II: pabA (Curi_c21110); para-aminobenzoate synthetase component I: pabB (Curi_c21100).
* 4-Amino-4-deoxychorismate => 4-Aminobenzoate. 4-Amino-4-deoxychorismate <=> 4-Aminobenzoate + Pyruvate (R05553, EC 4.1.3.38). Catalysed by 4-amino-4-deoxychorismate lyase: pabC (Curi_c21090).
* THF-polyglutamate <=> THF-polyglutamate. ATP + THF-polyglutamate(n) + L-Glutamate <=> ADP + Orthophosphate + THF-polyglutamate(n+1) (R04241, EC 6.3.2.17). Catalysed by dihydrofolate synthase / folylpolyglutamate synthase: folC.
